L-isoleucine biosynthesis in Cloacibacillus porcorum

Class: Amino-acid biosynthesis. Proteins placed by automatic annotation (unreviewed entries).

Sub-pathway: 2-oxobutanoate from L-threonine
Step 1 of 1: threonine ammonia-lyase (EC 4.3.1.19). Genes: ilvA (BED41_00980, A0A1B2I1E9)
  L-threonine = 2-oxobutanoate + NH4(+) [RHEA:22108]

Sub-pathway: L-isoleucine from 2-oxobutanoate
Step 1 of 4: acetolactate synthase (EC 2.2.1.6). Genes: BED41_01045 (A0A1B2I1G4), BED41_01055 (A0A1B2I1H1)
  2 pyruvate + H(+) = (2S)-2-acetolactate + CO2 [RHEA:25249]
Step 2 of 4: ketol-acid reductoisomerase (NADP(+)) (EC 1.1.1.86); ketol-acid reductoisomerase [NAD(P)(+)] (EC 1.1.1.383). Genes: ilvC (BED41_01050, A0A1B2I1I2)
  (2R)-2,3-dihydroxy-3-methylbutanoate + NADP(+) = (2S)-2-acetolactate + NADPH + H(+) [RHEA:22068]
  (2R,3R)-2,3-dihydroxy-3-methylpentanoate + NADP(+) = (S)-2-ethyl-2-hydroxy-3-oxobutanoate + NADPH + H(+) [RHEA:13493]
Step 3 of 4: dihydroxy-acid dehydratase (EC 4.2.1.9). Genes: BED41_03265 (A0A1B2I2L2)
  (2R)-2,3-dihydroxy-3-methylbutanoate = 3-methyl-2-oxobutanoate + H2O [RHEA:24809]
Step 3 of 4: dihydroxy-acid dehydratase (EC 4.2.1.9). Genes: ilvD (BED41_03915, A0A1B2I2W6)
  (2R)-2,3-dihydroxy-3-methylbutanoate = 3-methyl-2-oxobutanoate + H2O [RHEA:24809]
  (2R,3R)-2,3-dihydroxy-3-methylpentanoate = (S)-3-methyl-2-oxopentanoate + H2O [RHEA:27694]
Step 3 of 4: dihydroxy-acid dehydratase (EC 4.2.1.9). Genes: ilvD (BED41_01060, A0A1B2I943)
  (2R,3R)-2,3-dihydroxy-3-methylpentanoate = (S)-3-methyl-2-oxopentanoate + H2O [RHEA:27694]
  (2R)-2,3-dihydroxy-3-methylbutanoate = 3-methyl-2-oxobutanoate + H2O [RHEA:24809]
Step 4 of 4: branched-chain-amino-acid transaminase (EC 2.6.1.42). Genes: BED41_03640 (A0A1B2I2Q9)
  L-isoleucine + 2-oxoglutarate = (S)-3-methyl-2-oxopentanoate + L-glutamate [RHEA:24801]
  L-leucine + 2-oxoglutarate = 4-methyl-2-oxopentanoate + L-glutamate [RHEA:18321]
  L-valine + 2-oxoglutarate = 3-methyl-2-oxobutanoate + L-glutamate [RHEA:24813]
